Mitochondrial fatty acid beta-oxidation in Tursiops truncatus

Class: Lipid metabolism. Proteins placed by automatic annotation (unreviewed entries).

Member: long-chain-acyl-CoA dehydrogenase (EC 1.3.8.8). Genes: ACADL (A0A2U4BN78)
  hexanoyl-CoA + oxidized [electron-transfer flavoprotein] + H(+) = (2E)-hexenoyl-CoA + reduced [electron-transfer flavoprotein] [RHEA:43464]
  oxidized [electron-transfer flavoprotein] + hexadecanoyl-CoA + H(+) = (2E)-hexadecenoyl-CoA + reduced [electron-transfer flavoprotein] [RHEA:43448]
  tetradecanoyl-CoA + oxidized [electron-transfer flavoprotein] + H(+) = (2E)-tetradecenoyl-CoA + reduced [electron-transfer flavoprotein] [RHEA:47316]
  dodecanoyl-CoA + oxidized [electron-transfer flavoprotein] + H(+) = (2E)-dodecenoyl-CoA + reduced [electron-transfer flavoprotein] [RHEA:47296]
  decanoyl-CoA + oxidized [electron-transfer flavoprotein] + H(+) = (2E)-decenoyl-CoA + reduced [electron-transfer flavoprotein] [RHEA:48176]
  octanoyl-CoA + oxidized [electron-transfer flavoprotein] + H(+) = (2E)-octenoyl-CoA + reduced [electron-transfer flavoprotein] [RHEA:48180]
  a long-chain 2,3-saturated fatty acyl-CoA + oxidized [electron-transfer flavoprotein] + H(+) = a long-chain (2E)-enoyl-CoA + reduced [electron-transfer flavoprotein] [RHEA:17721]
  eicosanoyl-CoA + oxidized [electron-transfer flavoprotein] + H(+) = (2E)-eicosenoyl-CoA + reduced [electron-transfer flavoprotein] [RHEA:47236]
  oxidized [electron-transfer flavoprotein] + (9Z)-octadecenoyl-CoA + H(+) = (2E,9Z)-octadecadienoyl-CoA + reduced [electron-transfer flavoprotein] [RHEA:47300]
  octadecanoyl-CoA + oxidized [electron-transfer flavoprotein] + H(+) = (2E)-octadecenoyl-CoA + reduced [electron-transfer flavoprotein] [RHEA:47240]
  docosanoyl-CoA + oxidized [electron-transfer flavoprotein] + H(+) = (2E)-docosenoyl-CoA + reduced [electron-transfer flavoprotein] [RHEA:47228]
  (5Z)-tetradecenoyl-CoA + oxidized [electron-transfer flavoprotein] + H(+) = (2E,5Z)-tetradecadienoyl-CoA + reduced [electron-transfer flavoprotein] [RHEA:47448]
  tetracosanoyl-CoA + oxidized [electron-transfer flavoprotein] + H(+) = (2E)-tetracosenoyl-CoA + reduced [electron-transfer flavoprotein] [RHEA:47232]
Member: long-chain-acyl-CoA dehydrogenase (EC 1.3.8.8). Genes: ACADL (A0A2U4BMW0)
  hexanoyl-CoA + oxidized [electron-transfer flavoprotein] + H(+) = (2E)-hexenoyl-CoA + reduced [electron-transfer flavoprotein] [RHEA:43464]
  oxidized [electron-transfer flavoprotein] + hexadecanoyl-CoA + H(+) = (2E)-hexadecenoyl-CoA + reduced [electron-transfer flavoprotein] [RHEA:43448]
  tetradecanoyl-CoA + oxidized [electron-transfer flavoprotein] + H(+) = (2E)-tetradecenoyl-CoA + reduced [electron-transfer flavoprotein] [RHEA:47316]
  dodecanoyl-CoA + oxidized [electron-transfer flavoprotein] + H(+) = (2E)-dodecenoyl-CoA + reduced [electron-transfer flavoprotein] [RHEA:47296]
  decanoyl-CoA + oxidized [electron-transfer flavoprotein] + H(+) = (2E)-decenoyl-CoA + reduced [electron-transfer flavoprotein] [RHEA:48176]
  octanoyl-CoA + oxidized [electron-transfer flavoprotein] + H(+) = (2E)-octenoyl-CoA + reduced [electron-transfer flavoprotein] [RHEA:48180]
  octadecanoyl-CoA + oxidized [electron-transfer flavoprotein] + H(+) = (2E)-octadecenoyl-CoA + reduced [electron-transfer flavoprotein] [RHEA:47240]
  a long-chain 2,3-saturated fatty acyl-CoA + oxidized [electron-transfer flavoprotein] + H(+) = a long-chain (2E)-enoyl-CoA + reduced [electron-transfer flavoprotein] [RHEA:17721]
  oxidized [electron-transfer flavoprotein] + (9Z)-octadecenoyl-CoA + H(+) = (2E,9Z)-octadecadienoyl-CoA + reduced [electron-transfer flavoprotein] [RHEA:47300]
  eicosanoyl-CoA + oxidized [electron-transfer flavoprotein] + H(+) = (2E)-eicosenoyl-CoA + reduced [electron-transfer flavoprotein] [RHEA:47236]
  (5Z)-tetradecenoyl-CoA + oxidized [electron-transfer flavoprotein] + H(+) = (2E,5Z)-tetradecadienoyl-CoA + reduced [electron-transfer flavoprotein] [RHEA:47448]
  docosanoyl-CoA + oxidized [electron-transfer flavoprotein] + H(+) = (2E)-docosenoyl-CoA + reduced [electron-transfer flavoprotein] [RHEA:47228]
  tetracosanoyl-CoA + oxidized [electron-transfer flavoprotein] + H(+) = (2E)-tetracosenoyl-CoA + reduced [electron-transfer flavoprotein] [RHEA:47232]
Member: medium-chain acyl-CoA dehydrogenase (EC 1.3.8.7). Genes: ACADM (A0A2U4A403)
  hexanoyl-CoA + oxidized [electron-transfer flavoprotein] + H(+) = (2E)-hexenoyl-CoA + reduced [electron-transfer flavoprotein] [RHEA:43464]
  tetradecanoyl-CoA + oxidized [electron-transfer flavoprotein] + H(+) = (2E)-tetradecenoyl-CoA + reduced [electron-transfer flavoprotein] [RHEA:47316]
  oxidized [electron-transfer flavoprotein] + hexadecanoyl-CoA + H(+) = (2E)-hexadecenoyl-CoA + reduced [electron-transfer flavoprotein] [RHEA:43448]
  dodecanoyl-CoA + oxidized [electron-transfer flavoprotein] + H(+) = (2E)-dodecenoyl-CoA + reduced [electron-transfer flavoprotein] [RHEA:47296]
  a medium-chain 2,3-saturated fatty acyl-CoA + oxidized [electron-transfer flavoprotein] + H(+) = a medium-chain (2E)-enoyl-CoA + reduced [electron-transfer flavoprotein] [RHEA:14477]
  pentanoyl-CoA + oxidized [electron-transfer flavoprotein] + H(+) = (2E)-pentenoyl-CoA + reduced [electron-transfer flavoprotein] [RHEA:43456]
  decanoyl-CoA + oxidized [electron-transfer flavoprotein] + H(+) = (2E)-decenoyl-CoA + reduced [electron-transfer flavoprotein] [RHEA:48176]
  octanoyl-CoA + oxidized [electron-transfer flavoprotein] + H(+) = (2E)-octenoyl-CoA + reduced [electron-transfer flavoprotein] [RHEA:48180]
